A KEGG organism pathway
Organism: Methylosinus sporium (Prokaryotes > Bacteria > Alphaproteobacteria > Methylosinus)
The steps and any description are KEGG's general ones. This genome's genes are matched to them by orthology.
Only part of this genome's gene assignments is listed here.

## Reactions
Homogentisate => 4-Maleylacetoacetate. Homogentisate + Oxygen <=> 4-Maleylacetoacetate (R02519, EC 1.13.11.5). Catalysed by homogentisate 1,2-dioxygenase: hmgA (MSP5_003609).
4-Maleylacetoacetate <=> 4-Fumarylacetoacetate (R03181, EC 5.2.1.2). Catalysed by maleylacetoacetate isomerase: maiA (MSP5_003607).
4-Fumarylacetoacetate => Fumarate + Acetoacetate. Acetoacetate + Fumarate <=> 4-Fumarylacetoacetate + H2O (R01364, EC 3.7.1.2). Catalysed by fumarylacetoacetase: fahA (MSP5_003838).

Name of this pathway: Styrene degradation - Methylosinus sporium
KEGG pathway mspr00643
Class: Metabolism > Xenobiotics biodegradation and metabolism
